Ligases: forming carbon-carbon bonds (EC 6.4) in the metabolic network seed_Seed272623_1 of Lactococcus lactis subsp. lactis (strain IL1403) (Streptococcus lactis)

- Pyruvate:carbon-dioxide ligase (ADP-forming) (rxn00250): hydrogencarbonate + ATP + pyruvate <=> ADP + H(+) + oxaloacetate + phosphate [cytoplasm]. Genes: peg.687. EC 6.4.1.1
- Acetyl-CoA:carbon-dioxide ligase (ADP-forming) (rxn06673): acetyl-CoA + Carboxybiotin-carboxyl-carrier protein <=> malonyl-CoA + Holo-[carboxylase] [cytoplasm]. Genes: peg.799 and peg.800. EC 6.4.1.2
